Nitrate reduction (assimilation) in Aquibium carbonis

Class: Nitrogen metabolism. Proteins placed by automatic annotation (unreviewed entries).

Other members. Genes: EJC49_04985 (A0A429Z1L3)
